A KEGG organism pathway
Organism: Rickettsia peacockii (Prokaryotes > Bacteria > Alphaproteobacteria > Rickettsia)
Projected from a reference pathway through KEGG orthologs, so not all of it need apply to this organism.

Reactions:
Stearoyl-CoA => Oleoyl-CoA. Stearoyl-CoA + 2 Ferrocytochrome b5 + Oxygen + 2 H+ <=> Oleoyl-CoA + 2 Ferricytochrome b5 + 2 H2O (R02222, EC 1.14.19.1). Catalysed by stearoyl-CoA desaturase (Delta-9 desaturase): RPR_02365.
Palmitoyl-CoA => Palmitoleoyl-CoA. Palmitoyl-CoA + 2 Ferrocytochrome b5 + Oxygen + 2 H+ <=> Palmitoleoyl-CoA + 2 Ferricytochrome b5 + 2 H2O (R12173, EC 1.14.19.1). Catalysed by stearoyl-CoA desaturase (Delta-9 desaturase): RPR_02365.

The pathway described above: Biosynthesis of unsaturated fatty acids - Rickettsia peacockii
KEGG pathway rpk01040
Class: Metabolism > Lipid metabolism
